Organism: Halobacteriovorax marinus SJ, genome GCF_000210915.2 (Bdellovibrionota); 12 of 23 orthologous groups of one pathway present.

- AroGA, 3-deoxy-D-arabino-heptulosonate 7-phosphate (DAHP) synthase (COG2876; EC 2.5.1.54): BMS_RS12810 (WP_014245245.1, 363 aa)
- AroB, 3-dehydroquinate synthetase (COG0337; EC 4.2.3.4): BMS_RS15060 (WP_044557695.1, 341 aa)
- AroQ, 3-dehydroquinate dehydratase (COG0757; EC 4.2.1.10): BMS_RS00665 (WP_014242860.1, 147 aa)
- AroE, Shikimate 5-dehydrogenase (COG0169; EC 1.1.1.25): BMS_RS00590 (WP_014242845.1, 222 aa)
- AroK, Shikimate kinase (COG0703; EC 2.7.1.71): BMS_RS13280 (WP_014245337.1, 163 aa)
- AroA, 5-enolpyruvylshikimate-3-phosphate synthase (COG0128; EC 2.5.1.19): BMS_RS15055 (WP_014245683.1, 410 aa)
- AroC, Chorismate synthase (COG0082; EC 4.2.3.5): BMS_RS15065 (WP_014245685.1, 335 aa)
- PheA, Chorismate mutase (COG1605; EC 5.4.99.5): BMS_RS12810 (WP_014245245.1, 363 aa)
- PheA2, Prephenate dehydratase (COG0077; EC 4.2.1.51): BMS_RS12825 (WP_044557601.1, 273 aa)
- TyrA, Prephenate dehydrogenase (COG0287; EC 1.3.1.12): BMS_RS12820 (WP_014245247.1, 242 aa)
- TrpE, Anthranilate/para-aminobenzoate synthases component I (COG0147): BMS_RS12895 (WP_014245261.1, 387 aa)
- PabA, Anthranilate/para-aminobenzoate synthase component II (glutamine amidotransferase) (COG0512): BMS_RS08900 (WP_014244482.1, 190 aa)
Not found in this genome: AroG1 (COG0722), AroG2 (COG3200), AroD (COG0710), AroK2 (COG1685), AroH (COG4401), TrpD (COG0547), TrpF (COG0135), TrpC (COG0134), TrpA (COG0159), TrpB (COG0133), TrpB2 (COG1350)

Pathway or system: Aromatic amino acid biosynthesis.
